Drug metabolism in Pseudomonas alcaliphila 34
Subsystem of AGORA2 Pseudomonas alcaliphila 34, a genome-scale metabolic model of Pseudomonas alcaliphila 34, version 2.01. It holds 9 reactions and 3 genes.
Reactions are grouped by the subsystem they have in other AGORA2 strains.

- 5-Aminosalicylic Acid (Mesalamine) + Acetyl-CoA -> N-Acetyl-5-Aminosalicylic Acid + Coenzyme A in the cytoplasm. 5-aminosalicylic acid acetylation, encoded by 1248438.3.682_47.peg.
- Chloramphenicol + proton + Nicotinamide adenine dinucleotide phosphate - reduced <-> Water + Nicotinamide adenine dinucleotide phosphate + Nitrosochloramphenicol in the cytoplasm. Chloramphenicol Microbiota nitroreduction, encoded by 1248438.3.2073.peg.
- 4 proton [cytoplasm] + 0.5 O2 [cytoplasm] + Ubiquinol-8 [cytoplasm] -> Water [cytoplasm] + 4 proton [periplasm] + Ubiquinone-8 [cytoplasm]. Cytochrome Cbb3 oxidase (Ubiquinol), periplasmatic, no gene assigned.
- Clonazepam + 3 proton + 3 Nicotinamide adenine dinucleotide phosphate - reduced <-> 7-Aminoclonazepam + 2 Water + 3 Nicotinamide adenine dinucleotide phosphate in the cytoplasm. Clonazepam Microbiota nitroreduction, encoded by 1248438.3.2073.peg.
- 5-Fluorocytosine + Water + proton -> 5-Fluorouracil + Ammonium in the cytoplasm. Cytosine Deaminase (5-Fluorocytosine), encoded by 1248438.3.3194.peg.
- ATP [cytoplasm] + Water [cytoplasm] + potassium [periplasm] -> ADP [cytoplasm] + proton [periplasm] + potassium [cytoplasm] + hydrogenphosphate [cytoplasm]. H+/K+ Gastric/Non-Gastric P-ATPase And ABC ATPase, periplasmatic (EC 3.6.3.10, 3.6.3.12), no gene assigned.
- Acetyl-CoA + Isoniazid <-> N-Acetylisoniazid + Coenzyme A in the cytoplasm. 5-aminosalicylic acid acetylation, encoded by 1248438.3.682_47.peg.
- 3 proton + 3 Nicotinamide adenine dinucleotide phosphate - reduced + Nitrazepam, Benzalin, Neozepam <-> 7-Amino Nitrozepam + 2 Water + 3 Nicotinamide adenine dinucleotide phosphate in the cytoplasm. Nitrazepam Microbiota nitroreduction, encoded by 1248438.3.2073.peg.
- 2 proton [periplasm] + Nicotinamide adenine dinucleotide - reduced [cytoplasm] + Nicotinamide adenine dinucleotide phosphate [cytoplasm] -> 2 proton [cytoplasm] + Nicotinamide adenine dinucleotide [cytoplasm] + Nicotinamide adenine dinucleotide phosphate - reduced [cytoplasm]. NAD(P) transhydrogenase, periplasmatic (EC 1.6.1.1), no gene assigned.